MapMan bin: Protein biosynthesis > mRNA quality control > Exon Junction complex (EJC) > peripheral components > component PYM
Species: Oryza sativa ssp. japonica
Database: MapMan bin assignment (PLAZA 5.0)
Identifier: 17.3.1.2.3
Parent bin: Protein biosynthesis > mRNA quality control > Exon Junction complex (EJC) > peripheral components

Genes assigned to this bin (1):
- LOC4332324 (partner of Y14 and mago)
